Pathway: Valine, leucine and isoleucine degradation - Candidatus Accumulibacter phosphatis
KEGG pathway app00280
Organism: Candidatus Accumulibacter phosphatis (Prokaryotes > Bacteria > Betaproteobacteria > Accumulibacter)
The steps and any description are KEGG's general ones. This genome's genes are matched to them by orthology.
Class: Metabolism > Amino acid metabolism

Leucine degradation, leucine => acetoacetate + acetyl-CoA (module M00036, partly present):
1) L-Leucine <=> 4-Methyl-2-oxopentanoate. L-Leucine + 2-Oxoglutarate <=> 4-Methyl-2-oxopentanoate + L-Glutamate (R01090, EC 2.6.1.42). Catalysed by branched-chain amino acid aminotransferase: CAP2UW1_2938.
2) 4-Methyl-2-oxopentanoate + Enzyme N6-(lipoyl)lysine => [Dihydrolipoyllysine-residue (2-methylpropanoyl)transferase] S-(3-methylbutanoyl)dihydrolipoyllysine. 4-Methyl-2-oxopentanoate + Thiamin diphosphate <=> 3-Methyl-1-hydroxybutyl-ThPP + CO2 (R07601, EC 1.2.4.4). Catalysed by 2-oxoisovalerate dehydrogenase E1 component: CAP2UW1_1243. Then: 3-Methyl-1-hydroxybutyl-ThPP + Enzyme N6-(lipoyl)lysine <=> [Dihydrolipoyllysine-residue (2-methylpropanoyl)transferase] S-(3-methylbutanoyl)dihydrolipoyllysine + Thiamin diphosphate (R07602, EC 1.2.4.4). Catalysed by 2-oxoisovalerate dehydrogenase E1 component: CAP2UW1_1243.
3) [Dihydrolipoyllysine-residue (2-methylpropanoyl)transferase] S-(3-methylbutanoyl)dihydrolipoyllysine => 3-Methylbutanoyl-CoA + Enzyme N6-(dihydrolipoyl)lysine. Reaction R04097. No gene is listed for this step.
4) Enzyme N6-(dihydrolipoyl)lysine => Enzyme N6-(lipoyl)lysine. Enzyme N6-(dihydrolipoyl)lysine + NAD+ <=> Enzyme N6-(lipoyl)lysine + NADH + H+ (R07618, EC 1.8.1.4). Catalysed by dihydrolipoyl dehydrogenase: CAP2UW1_1840, CAP2UW1_2390, CAP2UW1_4249.
5) From the product of step 3: 3-Methylbutanoyl-CoA => 3-Methylcrotonyl-CoA. 3-Methylbutanoyl-CoA + FAD <=> 3-Methylcrotonyl-CoA + FADH2 (R04095, EC 1.3.8.4, 1.3.8.7). Catalysed by acyl-CoA dehydrogenase: CAP2UW1_1659; isovaleryl-CoA dehydrogenase: CAP2UW1_4335.
6) 3-Methylcrotonyl-CoA => 3-Methylglutaconyl-CoA. ATP + 3-Methylcrotonyl-CoA + HCO3- <=> ADP + Orthophosphate + 3-Methylglutaconyl-CoA (R04138, EC 6.4.1.4). Catalysed by 3-methylcrotonyl-CoA carboxylase alpha subunit: CAP2UW1_4326; 3-methylcrotonyl-CoA carboxylase beta subunit: CAP2UW1_4328.
7) 3-Methylglutaconyl-CoA <=> (S)-3-Hydroxy-3-methylglutaryl-CoA. (S)-3-Hydroxy-3-methylglutaryl-CoA <=> 3-Methylglutaconyl-CoA + H2O (R02085, EC 4.2.1.18). Catalysed by methylglutaconyl-CoA hydratase: CAP2UW1_4327.
8) (S)-3-Hydroxy-3-methylglutaryl-CoA => Acetoacetate. (S)-3-Hydroxy-3-methylglutaryl-CoA <=> Acetyl-CoA + Acetoacetate (R01360, EC 4.1.3.4). Catalysed by hydroxymethylglutaryl-CoA lyase: CAP2UW1_4325.

Propanoyl-CoA metabolism, propanoyl-CoA => succinyl-CoA (module M00741, partly present):
1) Propanoyl-CoA => (S)-Methylmalonyl-CoA. ATP + Propanoyl-CoA + HCO3- <=> ADP + Orthophosphate + (S)-Methylmalonyl-CoA (R01859, EC 6.4.1.3). Catalysed by propionyl-CoA carboxylase alpha subunit: CAP2UW1_1136; propionyl-CoA carboxylase beta subunit: CAP2UW1_1137.
2) (S)-Methylmalonyl-CoA <=> (R)-Methylmalonyl-CoA. Reaction R02765. No gene is listed for this step.
3) (R)-Methylmalonyl-CoA <=> Succinyl-CoA (R00833, EC 5.4.99.2). Catalysed by methylmalonyl-CoA mutase: CAP2UW1_1139.

Further reactions:
* 3-Methyl-2-oxobutanoic acid + Thiamin diphosphate => 2-Methyl-1-hydroxypropyl-ThPP. 3-Methyl-2-oxobutanoic acid + Thiamin diphosphate <=> 2-Methyl-1-hydroxypropyl-ThPP + CO2 (R07599, EC 1.2.4.4). Catalysed by 2-oxoisovalerate dehydrogenase E1 component: CAP2UW1_1243.
* 2-Methyl-1-hydroxypropyl-ThPP + Enzyme N6-(lipoyl)lysine <=> [Dihydrolipoyllysine-residue (2-methylpropanoyl)transferase] S-(2-methylpropanoyl)dihydrolipoyllysine + Thiamin diphosphate (R07600, EC 1.2.4.4). Catalysed by 2-oxoisovalerate dehydrogenase E1 component: CAP2UW1_1243.
* (S)-3-Methyl-2-oxopentanoic acid + Thiamin diphosphate => 2-Methyl-1-hydroxybutyl-ThPP. (S)-3-Methyl-2-oxopentanoic acid + Thiamin diphosphate <=> 2-Methyl-1-hydroxybutyl-ThPP + CO2 (R07603, EC 1.2.4.4). Catalysed by 2-oxoisovalerate dehydrogenase E1 component: CAP2UW1_1243.
* Enzyme N6-(lipoyl)lysine + 2-Methyl-1-hydroxybutyl-ThPP => [Dihydrolipoyllysine-residue (2-methylpropanoyl)transferase] S-(2-methylbutanoyl)dihydrolipoyllysine + Thiamin diphosphate. 2-Methyl-1-hydroxybutyl-ThPP + Enzyme N6-(lipoyl)lysine <=> [Dihydrolipoyllysine-residue (2-methylpropanoyl)transferase] S-(2-methylbutanoyl)dihydrolipoyllysine + Thiamin diphosphate (R07604, EC 1.2.4.4). Catalysed by 2-oxoisovalerate dehydrogenase E1 component: CAP2UW1_1243.
* (S)-2-Methylbutanoyl-CoA => 2-Methylbut-2-enoyl-CoA. (S)-2-Methylbutanoyl-CoA + Acceptor <=> 2-Methylbut-2-enoyl-CoA + Reduced acceptor (R03172, EC 1.3.8.1, 1.3.8.7). Catalysed by butyryl-CoA dehydrogenase: CAP2UW1_4332; acyl-CoA dehydrogenase: CAP2UW1_1659.
* 2-Methylbut-2-enoyl-CoA => (2S,3S)-3-Hydroxy-2-methylbutanoyl-CoA. (2S,3S)-3-Hydroxy-2-methylbutanoyl-CoA <=> 2-Methylbut-2-enoyl-CoA + H2O (R04204, EC 4.2.1.17). Catalysed by enoyl-CoA hydratase: CAP2UW1_3194; 3-hydroxyacyl-CoA dehydrogenase / enoyl-CoA hydratase / 3-hydroxybutyryl-CoA epimerase: CAP2UW1_3462.
* (2S,3S)-3-Hydroxy-2-methylbutanoyl-CoA <=> 2-Methylacetoacetyl-CoA. (2S,3S)-3-Hydroxy-2-methylbutanoyl-CoA + NAD+ <=> 2-Methylacetoacetyl-CoA + NADH + H+ (R04203, EC 1.1.1.35). Catalysed by 3-hydroxyacyl-CoA dehydrogenase / enoyl-CoA hydratase / 3-hydroxybutyryl-CoA epimerase: CAP2UW1_3462.
* 2-Methylacetoacetyl-CoA => Propanoyl-CoA + Acetyl-CoA. Propanoyl-CoA + Acetyl-CoA <=> CoA + 2-Methylacetoacetyl-CoA (R00927, EC 2.3.1.16). Catalysed by acetyl-CoA acyltransferase: CAP2UW1_3458.
* Acetyl-CoA <=> Acetoacetyl-CoA. 2 Acetyl-CoA <=> CoA + Acetoacetyl-CoA (R00238, EC 2.3.1.16, 2.3.1.9). Catalysed by acetyl-CoA C-acetyltransferase: CAP2UW1_2144, CAP2UW1_3189, CAP2UW1_3463; acetyl-CoA acyltransferase: CAP2UW1_3458.
* 2-Methylpropanoyl-CoA => 2-Methylprop-2-enoyl-CoA. 2-Methylpropanoyl-CoA + Acceptor <=> 2-Methylprop-2-enoyl-CoA + Reduced acceptor (R02661, EC 1.3.8.1, 1.3.8.7). Catalysed by butyryl-CoA dehydrogenase: CAP2UW1_4332; acyl-CoA dehydrogenase: CAP2UW1_1659.
* 2-Methylprop-2-enoyl-CoA => (S)-3-Hydroxyisobutyryl-CoA. 2-Methylprop-2-enoyl-CoA + H2O <=> (S)-3-Hydroxyisobutyryl-CoA (R04224, EC 4.2.1.17). Catalysed by enoyl-CoA hydratase: CAP2UW1_3194; 3-hydroxyacyl-CoA dehydrogenase / enoyl-CoA hydratase / 3-hydroxybutyryl-CoA epimerase: CAP2UW1_3462.
* 3-Methylcrotonyl-CoA <=> 3-Hydroxyisovaleryl-CoA. 3-Hydroxyisovaleryl-CoA <=> 3-Methylcrotonyl-CoA + H2O (R04137, EC 4.2.1.17). Catalysed by enoyl-CoA hydratase: CAP2UW1_3194; 3-hydroxyacyl-CoA dehydrogenase / enoyl-CoA hydratase / 3-hydroxybutyryl-CoA epimerase: CAP2UW1_3462.
* Acetoacetate => Acetoacetyl-CoA. ATP + Acetoacetate + CoA <=> AMP + Diphosphate + Acetoacetyl-CoA (R01357, EC 6.2.1.16). Catalysed by acetoacetyl-CoA synthetase: CAP2UW1_2344.
* L-Valine <=> 3-Methyl-2-oxobutanoic acid. L-Valine + 2-Oxoglutarate <=> 3-Methyl-2-oxobutanoic acid + L-Glutamate (R01214, EC 2.6.1.42). Catalysed by branched-chain amino acid aminotransferase: CAP2UW1_2938.
* L-Isoleucine <=> (S)-3-Methyl-2-oxopentanoic acid. L-Isoleucine + 2-Oxoglutarate <=> (S)-3-Methyl-2-oxopentanoic acid + L-Glutamate (R02199, EC 2.6.1.42). Catalysed by branched-chain amino acid aminotransferase: CAP2UW1_2938.

Compounds on the reference map, across all species:
Acetyl-CoA; Thiamin diphosphate; Succinyl-CoA; Propanoyl-CoA; L-Leucine; 3-Methyl-2-oxobutanoic acid; Acetoacetate; L-Valine; 4-Methyl-2-oxopentanoate; Acetoacetyl-CoA; 2-Methyl-3-oxopropanoate; (S)-3-Hydroxy-3-methylglutaryl-CoA; L-Isoleucine; 2-Methylpropanoyl-CoA; (S)-3-Methyl-2-oxopentanoic acid; (S)-Methylmalonyl-CoA; (R)-3-Amino-2-methylpropanoate; (R)-Methylmalonyl-CoA; Methylmalonate; 3-Methylbutanoyl-CoA; 3-Methylcrotonyl-CoA; 3-Methylglutaconyl-CoA; L-3-Aminoisobutanoate; 2-Methylacetoacetyl-CoA; 2-Methylbut-2-enoyl-CoA; 2-Methylprop-2-enoyl-CoA; (2S,3S)-3-Hydroxy-2-methylbutanoyl-CoA; Branched chain fatty acid; 3-Hydroxyisovaleryl-CoA; (S)-3-Hydroxyisobutyryl-CoA; (S)-3-Hydroxyisobutyrate; (S)-Methylmalonate semialdehyde; Enzyme N6-(lipoyl)lysine; Enzyme N6-(dihydrolipoyl)lysine; 3-Methyl-1-hydroxybutyl-ThPP; [Dihydrolipoyllysine-residue (2-methylpropanoyl)transferase] S-(3-methylbutanoyl)dihydrolipoyllysine; 2-Methyl-1-hydroxypropyl-ThPP; [Dihydrolipoyllysine-residue (2-methylpropanoyl)transferase] S-(2-methylpropanoyl)dihydrolipoyllysine; 2-Methyl-1-hydroxybutyl-ThPP; [Dihydrolipoyllysine-residue (2-methylpropanoyl)transferase] S-(2-methylbutanoyl)dihydrolipoyllysine; (S)-2-Methylbutanoyl-CoA; 3-Hydroxyisovalerate

Related pathways:
* Citrate cycle (TCA cycle); Pyrimidine metabolism; Valine, leucine and isoleucine biosynthesis; Propanoate metabolism; Terpenoid backbone biosynthesis
